A KEGG organism pathway
Organism: Purpureocillium lilacinum (Eukaryotes > Fungi > Ascomycetes > Sordariomycetes)
Genes are placed on KEGG's reference pathway by orthology. The organism may not use every step.

Reactions:
  Formamide => Ammonia. Formamide + H2O <=> Formate + Ammonia (R00524, EC 3.5.1.49). Catalysed by formamidase: PLICBS_010496 (28891427).
  alpha-Aminopropiononitrile => Alanine. alpha-Aminopropiononitrile + 2 H2O <=> Alanine + Ammonia (R03542, EC 3.5.5.1). Catalysed by nitrilase: PLICBS_008005 (28889570).
  gamma-Amino-gamma-cyanobutanoate => Glutamate. gamma-Amino-gamma-cyanobutanoate + 2 H2O <=> Glutamate + Ammonia (R01887, EC 3.5.5.1). Catalysed by nitrilase: PLICBS_008005.
  L-Asparagine => L-Aspartate. L-Asparagine + H2O <=> L-Aspartate + Ammonia (R00485, EC 3.5.1.1). Catalysed by L-asparaginase: PLICBS_007382 (28885860), PLICBS_007768 (28886284).
  3-Cyano-L-alanine => gamma-Glutamyl-beta-cyanoalanine. 3-Cyano-L-alanine + L-Glutamate <=> gamma-Glutamyl-beta-cyanoalanine + H2O (R03970, EC 2.3.2.2). Catalysed by gamma-glutamyltranspeptidase / glutathione hydrolase: PLICBS_001838 (28886485), PLICBS_009269 (28888847), PLICBS_010492 (28891431).
  3-Aminopropiononitrile => gamma-Glutamyl-beta-aminopropiononitrile. 3-Aminopropiononitrile + L-Glutamate <=> gamma-Glutamyl-beta-aminopropiononitrile + H2O (R03971, EC 2.3.2.2). Catalysed by gamma-glutamyltranspeptidase / glutathione hydrolase: PLICBS_001838, PLICBS_009269, PLICBS_010492.
  Dhurrin => (S)-4-Hydroxymandelonitrile. Dhurrin + H2O <=> (S)-4-Hydroxymandelonitrile + beta-D-Glucose (R10035, EC 3.2.1.21). Catalysed by beta-glucosidase: PLICBS_005883 (28884659); beta-glucosidase: PLICBS_003065 (28887840), PLICBS_003282 (28888070), PLICBS_008702 (28889885), PLICBS_005079 (28890559), PLICBS_010414 (28891522), PLICBS_004028 (28891809), PLICBS_008915 (28892844).
  Glycine <=> L-Serine. 5,10-Methylenetetrahydrofolate + Glycine + H2O <=> Tetrahydrofolate + L-Serine (R00945, EC 2.1.2.1). Catalysed by glycine hydroxymethyltransferase: PLICBS_005377 (28884104), PLICBS_010263 (28891692).
  Prunasin => Mandelonitrile. Prunasin + H2O <=> Mandelonitrile + D-Glucose (R02558, EC 3.2.1.21). Catalysed by beta-glucosidase: PLICBS_005883; beta-glucosidase: PLICBS_003065, PLICBS_003282, PLICBS_008702, PLICBS_005079, PLICBS_010414, PLICBS_004028, PLICBS_008915.
  Amygdalin => Prunasin. Prunasin + D-Glucose <=> Amygdalin + H2O (R02985, EC 3.2.1.21). Catalysed by beta-glucosidase: PLICBS_005883; beta-glucosidase: PLICBS_003065, PLICBS_003282, PLICBS_008702, PLICBS_005079, PLICBS_010414, PLICBS_004028, PLICBS_008915.
  Lotaustralin => (2R)-2-Hydroxy-2-methylbutanenitrile. Lotaustralin + H2O <=> (2R)-2-Hydroxy-2-methylbutanenitrile + beta-D-Glucose (R10039, EC 3.2.1.21). Catalysed by beta-glucosidase: PLICBS_005883; beta-glucosidase: PLICBS_003065, PLICBS_003282, PLICBS_008702, PLICBS_005079, PLICBS_010414, PLICBS_004028, PLICBS_008915.
  Linamarin => Acetone cyanohydrin. Linamarin + H2O <=> Acetone cyanohydrin + beta-D-Glucose (R10040, EC 3.2.1.21). Catalysed by beta-glucosidase: PLICBS_005883; beta-glucosidase: PLICBS_003065, PLICBS_003282, PLICBS_008702, PLICBS_005079, PLICBS_010414, PLICBS_004028, PLICBS_008915.

This pathway is Cyanoamino acid metabolism - Purpureocillium lilacinum.
KEGG pathway plj00460
Class: Metabolism > Metabolism of other amino acids
